One subsystem of SRR22360817_bin.1 (ParkinsonLab/Chicken_microbiome), a genome-scale metabolic model of Candidatus Caccopulliclostridium gallistercoris: 59 reactions and 5 genes.
The model file names no subsystems; reactions are grouped by the subsystem or pathway that their identifiers have in BiGG, VMH, KEGG or MetaCyc, so a group may be only a fragment of its pathway.

- ATP [cytosol] + H2O [cytosol] + Zn2+ [extracellular space] → H+ [cytosol] + ADP [cytosol] + Phosphate [cytosol] + Zn2+ [cytosol]. zinc transport via ABC system (EC 3.A.1.15.-, 7.2.2.s), encoded by k141_140934_9761_8148 or k141_7699_1107_3113.
- ATP [cytosol] + H2O [cytosol] + Ca2+ [cytosol] → H+ [cytosol] + ADP [cytosol] + Phosphate [cytosol] + Ca2+ [extracellular space]. calcium efflux  via ABC system (EC 3.6.3.-, 3.6.3.8, 7.2.2.h), encoded by k141_7699_1107_3113.
- ATP [cytosol] + H2O [cytosol] + Fe2+ [extracellular space] → H+ [cytosol] + ADP [cytosol] + Phosphate [cytosol] + Fe2+ [cytosol]. iron (II) transport via ABC system, encoded by k141_7699_1107_3113.
- ATP [cytosol] + H2O [cytosol] + Hg2+ [cytosol] → H+ [cytosol] + ADP [cytosol] + Phosphate [cytosol] + Hg2+ [extracellular space]. Mercury (Hg+2) ABC transporter (periplasm), encoded by k141_7699_1107_3113.
- ATP [cytosol] + H2O [cytosol] + Pb [cytosol] → H+ [cytosol] + ADP [cytosol] + Phosphate [cytosol] + Pb [extracellular space]. Lead (Pb+2) ABC transporter, encoded by k141_7699_1119_3128.
- ATP [cytosol] + H2O [cytosol] + Cu2+ [extracellular space] → H+ [cytosol] + ADP [cytosol] + Phosphate [cytosol] + Cu2+ [cytosol]. Copper transport via ABC system, encoded by k141_7699_1107_3113.
- H+ [extracellular space] + 5-Methylthio-D-ribose [extracellular space] ⇌ H+ [cytosol] + 5-Methylthio-D-ribose [cytosol]. 5-Methylthio-D-ribose transport in/out via proton symport, no gene assigned.
- H+ [extracellular space] + Propionate [extracellular space] ⇌ H+ [cytosol] + Propionate [cytosol]. propionate transp or t in via proton symp or t (EC 2.A.20.-.-), no gene assigned.
- 1,2-Propanediol [cytosol] ⇌ 1,2-Propanediol [extracellular space]. (S)-Propane-1,2-diol transport via diffusion (extracellular to periplasm), no gene assigned.
- Acetaldehyde [cytosol] ⇌ Acetaldehyde [extracellular space]. acetaldehyde transport via diffusion (extracellular to periplasm), no gene assigned.
- HCN [cytosol] ⇌ HCN [extracellular space]. Cyanide transport via diffusion (extracellular to periplasm), no gene assigned.
- Methyl sulfide [cytosol] ⇌ Methyl sulfide [extracellular space]. Dimethyl sulfide transport via diffusion (extracellular to periplasm), no gene assigned.
- Formaldehyde [cytosol] ⇌ Formaldehyde [extracellular space]. formaldehyde transport via diffusion (extracellular to periplasm), no gene assigned.
- D-Glyceraldehyde [cytosol] ⇌ D-Glyceraldehyde [extracellular space]. Glyceraldehyde transport via diffusion (extracellular to periplasm), no gene assigned.
- Molybdate [cytosol] ⇌ Molybdate [extracellular space]. molybdate transport via diffusion (extracellular to periplasm), no gene assigned.
- Nitrous oxide [cytosol] ⇌ Nitrous oxide [extracellular space]. nitrious oxide transport via diffusion (extracellular to periplasm), no gene assigned.
- NO [cytosol] ⇌ NO [extracellular space]. nitric oxide transport via diffusion (extracellular to periplasm), no gene assigned.
- Propanal [cytosol] ⇌ Propanal [extracellular space]. propanal transport via diffusion (extracellular to periplasm), no gene assigned.
- (CH3)3NO [cytosol] ⇌ (CH3)3NO [extracellular space]. Trimethylamine N-oxide transport via diffusion (extracellular to periplasm), no gene assigned.
- MTTL [extracellular space] ⇌ MTTL [cytosol]. Methanethiol Transport, no gene assigned.
- Methane [extracellular space] ⇌ Methane [cytosol]. Methane Transport, no gene assigned.
- N2 [extracellular space] ⇌ N2 [cytosol]. Nitrogen exchange, diffusion, no gene assigned.
- hn [extracellular space] ⇌ hn [cytosol]. Ex16, no gene assigned.
- n-Butanol [cytosol] ⇌ n-Butanol [extracellular space]. TrnRxn_cpd03662, no gene assigned.
- Acetone [cytosol] ⇌ Acetone [extracellular space]. Acetone diffusion, no gene assigned.
- 1,3-Propanediol [cytosol] ⇌ 1,3-Propanediol [extracellular space]. rxn90023_c0, no gene assigned.
- Riboflavin [extracellular space] ⇌ Riboflavin [cytosol]. Riboflavin permease, no gene assigned.
- H+ [extracellular space] + L-Leucine [extracellular space] ⇌ H+ [cytosol] + L-Leucine [cytosol]. Branched chain amino acid:H+ symporter (Leucine), no gene assigned.
- H+ [extracellular space] + L-Isoleucine [extracellular space] ⇌ H+ [cytosol] + L-Isoleucine [cytosol]. Branched chain amino acid:H+ symporter (Isoleucine), no gene assigned.
- H+ [extracellular space] + L-Glutamate [extracellular space] ⇌ H+ [cytosol] + L-Glutamate [cytosol]. GLUt2, no gene assigned.
- Na+ [extracellular space] + L-Glutamate [extracellular space] ⇌ L-Glutamate [cytosol] + Na+ [cytosol]. Na+/glutamate symport, no gene assigned.
- H+ [extracellular space] + L-Histidine [extracellular space] ⇌ H+ [cytosol] + L-Histidine [cytosol]. HISt2, no gene assigned.
- H+ [extracellular space] + L-Arginine [extracellular space] ⇌ H+ [cytosol] + L-Arginine [cytosol]. Arginine symporter, no gene assigned.
- H+ [extracellular space] + PAN [extracellular space] ⇌ H+ [cytosol] + PAN [cytosol]. Pantothenate reversible transport via proton symport, no gene assigned.
- Phosphoenolpyruvate [cytosol] + N-Acetyl-D-glucosamine [extracellular space] → Pyruvate [cytosol] + N-Acetyl-D-glucosamine 6-phosphate [cytosol]. N-Acetyl-D-glucosamine transport via PEP:Pyr PTS, no gene assigned.
- H+ [extracellular space] + Pyruvate [extracellular space] ⇌ H+ [cytosol] + Pyruvate [cytosol]. pyruvate reversible transport via proton symport, no gene assigned.
- 2 H+ [cytosol] + Mn2+ [extracellular space] ⇌ 2 H+ [extracellular space] + Mn2+ [cytosol]. manganese transport in via proton antiport (EC 2.A.55.-.-), no gene assigned.
- 2 H+ [extracellular space] + Sulfate [extracellular space] ⇌ 2 H+ [cytosol] + Sulfate [cytosol]. sulfate transport in via proton symport (EC 2.A.53.-.-), no gene assigned.
- 2 H+ [extracellular space] + Succinate [extracellular space] ⇌ 2 H+ [cytosol] + Succinate [cytosol]. Transport of succinate, extracellular (EC 2.A.56.-.-), no gene assigned.
- Phosphoenolpyruvate [cytosol] + Sucrose [extracellular space] → Pyruvate [cytosol] + 6-Phosphosucrose [cytosol]. sucrose transport via PEP:Pyr PTS, no gene assigned.
- H+ [extracellular space] + L-Valine [extracellular space] ⇌ H+ [cytosol] + L-Valine [cytosol]. L-valine transport in via proton symport, no gene assigned.
- H+ [extracellular space] + Xylose [extracellular space] ⇌ H+ [cytosol] + Xylose [cytosol]. D-xylose transport in via proton symport, no gene assigned.
- ATP [cytosol] + CoA [cytosol] + H+ [extracellular space] + ocdca [extracellular space] → AMP [cytosol] + 2 H+ [cytosol] + PPi [cytosol] + strcoa [cytosol]. fatty-acid-CoA ligase (octadecanoate transport via vectoral Co-A coupling) (EC 6.2.1.3), no gene assigned.
- 2 H+ [cytosol] + Mg [extracellular space] ⇌ 2 H+ [extracellular space] + Mg [cytosol]. magnesium (Mg+2) transport in/out via proton antiport (periplasm), no gene assigned.
- H+ [extracellular space] + Thiamin [extracellular space] ⇌ H+ [cytosol] + Thiamin [cytosol]. Thiamine transporter, no gene assigned.
- H+ [extracellular space] + L-Methionine [extracellular space] ⇌ H+ [cytosol] + L-Methionine [cytosol]. L-methionine reversible transport via proton symport, no gene assigned.
- Glycolaldehyde [extracellular space] ⇌ Glycolaldehyde [cytosol]. Glycoaldehydye reversible transport, no gene assigned.
- K+ [cytosol] + Na+ [extracellular space] ⇌ K+ [extracellular space] + Na+ [cytosol]. potassium sodium antiporter, no gene assigned.
- 4 H+ [cytosol] + 2 Reducedferredoxin [cytosol] ⇌ 2 Oxidizedferredoxin [cytosol] + 2 H+ [extracellular space] + H2 [cytosol]. ferredoxin hydrogenase (chemiosmosis) (EC 1.12.7.2), no gene assigned.
- H2 [cytosol] ⇌ H2 [extracellular space]. hydrogen transport via diffusion (extracellular to periplasm), no gene assigned.
- ATP [cytosol] + H2O [cytosol] + L-Aspartate [extracellular space] → H+ [cytosol] + ADP [cytosol] + Phosphate [cytosol] + L-Aspartate [cytosol]. ATP phosphohydrolase (polar-amino-acid-importing) (EC 3.6.3.21), no gene assigned.
- ATP [cytosol] + H2O [cytosol] + Heme [extracellular space] → H+ [cytosol] + ADP [cytosol] + Phosphate [cytosol] + Heme [cytosol]. Heme transport via ABC system, encoded by k141_149423_5204_6949.
- ATP [cytosol] + H2O [cytosol] + Heme [cytosol] → H+ [cytosol] + ADP [cytosol] + Phosphate [cytosol] + Heme [extracellular space]. heme-transporting ATPase (EC 3.6.3.41), encoded by k141_149423_5204_6949.
- ATP [cytosol] + H2O [cytosol] + Co2+ [extracellular space] → H+ [cytosol] + ADP [cytosol] + Phosphate [cytosol] + Co2+ [cytosol]. Cobalt-ABC transport, encoded by k141_149423_5237_6988 or k141_7699_1107_3113.
- ATP [cytosol] + H2O [cytosol] + Co2+ [cytosol] → H+ [cytosol] + ADP [cytosol] + Phosphate [cytosol] + Co2+ [extracellular space]. Cobalt (Co+2) ABC transporter (periplasm), encoded by k141_149423_5237_6988 or k141_7699_1107_3113.
- ATP [cytosol] + H2O [cytosol] + Ni2+ [extracellular space] → H+ [cytosol] + ADP [cytosol] + Phosphate [cytosol] + Ni2+ [cytosol]. nickel transport via ABC system (EC 3.6.3.24, 7.2.2.i), encoded by k141_149423_5237_6988 or k141_7699_1107_3113.
- ATP [cytosol] + H2O [cytosol] + Ni2+ [cytosol] → H+ [cytosol] + ADP [cytosol] + Phosphate [cytosol] + Ni2+ [extracellular space]. Nickle (Ni+2) ABC transporter (periplasm), encoded by k141_149423_5237_6988 or k141_7699_1107_3113.
- ATP [cytosol] + H2O [cytosol] + Cd2+ [cytosol] → H+ [cytosol] + ADP [cytosol] + Phosphate [cytosol] + Cd2+ [extracellular space]. Cadmium-translocating P-type ATPase (EC 3.6.3.3, 3.6.3.46, 3.A.3.-.-), encoded by k141_7699_1119_3128.
- ATP [cytosol] + H2O [cytosol] + Cd2+ [extracellular space] → H+ [cytosol] + ADP [cytosol] + Phosphate [cytosol] + Cd2+ [cytosol]. cadmium transport in via ABC system, encoded by k141_7699_1119_3128.

Genes: k141_149423_5204_6949, k141_140934_9761_8148, k141_7699_1107_3113, k141_149423_5237_6988, k141_7699_1119_3128

Subsystem: Transport